Protein modification > phosphorylation > TKL protein kinase superfamily > RLCK-VIII receptor-like protein kinase families > receptor-like protein kinase (RLCK-VIII-sis)
Oryza brachyantha, MapMan bin assignment (PLAZA 5.0)

Identifier: 18.4.1.38.2
Parent bin: Protein modification > phosphorylation > TKL protein kinase superfamily > RLCK-VIII receptor-like protein kinase families

Genes assigned to this bin (1):
- LOC102703550 (receptor-like serine/threonine-protein kinase NCRK)
